Organism: Neisseria subflava NJ9703
Category: Metabolite Pathway / Metabolic
Propagated by homology from SMP0002076

Summary
Most bacteria, including Escherichia coli, are composed of murein which protects and stabilizes the cell wall. Over half of the murein is broken down by Escherichia coli and recycled for the next generation. The main muropeptide is GlcNAc-anhydro-N-acetylmuramic acid (anhMurNAc)-l-Ala-γ-d-Glu-meso-Dap-d-Ala which enters the cytoplasm by AmpG protein. The peptide is then released from the muropeptide. 1,6-Anhydro-N-acetylmuramic acid (anhMurNAc) is recycled by its conversion to N-acetylglucosamine-phosphate (GlcNAc-P). The sugar is phosphorylated by anhydro-N-acetylmuramic acid kinase (AnmK) to produce MurNAc-P. Etherase cleaves MurNAc-P to produce N-acetyl-D-glucosamine 6-phosphate. The product can undergo further degradation or be recycled into peptidoglycan monomers. The pathway's final product is a peptidoglycan biosynthesis precursor, UDP-N-acetyl-α-D-muramate. The enzyme muropeptide ligase (mpl), attaches the recovered Ala-Glu-DAP tripeptide to the precursor UDP-N-acetyl-α-D-muramate to return to the peptide to the peptidoglycan biosynthetic pathway to synthesize the cell wall.

Proteins
Bifunctional protein glmU; Beta-hexosaminidase; Anhydro-N-acetylmuramic acid kinase; 1,6-anhydro-N-acetylmuramyl-L-alanine amidase AmpD; Phosphoglucosamine mutase

Genes in the diagram
glmU, NEISUBOT_04493

Compounds and other labels in the diagram
1,6-anhydro-N-acetyl-β-muramate; Acetic acid; Acetyl-CoA; Adenosine diphosphate; Adenosine triphosphate; Coenzyme A; D-glucosamine 6-phosphate; D-Lactic acid; diphosphate; GlcNAc-1,6-anhMurNAc-L-Ala-?-D-Glu-DAP-D-Ala; Glucosamine-1P; Hydrogen Ion; L-Ala-γ-D-Glu-DAP-D-Ala; Lipopolysaccharide; N-Acetyl-D-glucosamine; N-Acetyl-D-Glucosamine 6-Phosphate; N-Acetyl-glucosamine 1-phosphate; N-acetyl-β-D-glucosamine(anhydrous)-N-acetylmuramate; N-Acetylmuramate 6-phosphate; Protein; Uridine diphosphate-N-acetylglucosamine; Uridine triphosphate; Water

Reactions among these elements
1. 1,6-anhydro-N-acetyl-β-muramate + Adenosine triphosphate + Water => N-Acetylmuramate 6-phosphate + Adenosine diphosphate + Hydrogen Ion; enzyme: Anhydro-N-acetylmuramic acid kinase
2. D-glucosamine 6-phosphate <=> Glucosamine-1P; enzyme: phosphoglucosamine mutase

Pathway: 1,6-Anhydro-N-acetylmuramic Acid Recycling (SMP0478962, PW500816)